Organism: Salix purpurea
Source: PlantRegMap
Method: promoter motif matches that lie in conserved elements or pass the FunTFBS conservation filter

Targets with a functional binding site (FunTFBS) (30):
SapurV1A.0006s0330 SapurV1A.0013s1000 SapurV1A.0018s0920 SapurV1A.0019s1100 SapurV1A.0071s0420 SapurV1A.0092s0120 SapurV1A.0110s0160 SapurV1A.0125s0460 SapurV1A.0125s0600 SapurV1A.0128s0090 SapurV1A.0184s0160 SapurV1A.0218s0260 SapurV1A.0222s0090 SapurV1A.0266s0210 SapurV1A.0308s0130 SapurV1A.0383s0030 SapurV1A.0394s0260 SapurV1A.0395s0030 SapurV1A.0481s0090 SapurV1A.0643s0180 SapurV1A.0707s0140 SapurV1A.0732s0060 SapurV1A.0750s0050 SapurV1A.0787s0160 SapurV1A.0878s0090
SapurV1A.1022s0120 SapurV1A.1207s0040 SapurV1A.1736s0040 SapurV1A.2987s0020 SapurV1A.3185s0010

Targets with a motif in a conserved element (22):
SapurV1A.3703s0010, SapurV1A.0009s0740, SapurV1A.0156s0240, SapurV1A.0881s0020, SapurV1A.0696s0060, SapurV1A.0084s0320, SapurV1A.0670s0220, SapurV1A.0238s0150, SapurV1A.0340s0160, SapurV1A.1985s0030, SapurV1A.0113s0280, SapurV1A.0027s0570, SapurV1A.0452s0150, SapurV1A.0454s0020, SapurV1A.0675s0010, SapurV1A.1985s0040, SapurV1A.0041s0350, SapurV1A.3019s0020, SapurV1A.0606s0020, SapurV1A.0167s0020, SapurV1A.1236s0010, SapurV1A.0017s0040

Regulon: SapurV1A.0013s1130 targets
